Pantothenate and CoA biosynthesis - Porphyromonas asaccharolytica
KEGG pathway pah00770
Organism: Porphyromonas asaccharolytica (Prokaryotes > Bacteria > Bacteroidota > Porphyromonas)
Derived from the reference map by orthology, which does not show that the pathway is active here.
Class: Metabolism > Metabolism of cofactors and vitamins

Pantothenate biosynthesis, valine/L-aspartate => pantothenate (module M00119, complete in this genome):
(1) L-Valine <=> 3-Methyl-2-oxobutanoic acid. L-Valine + 2-Oxoglutarate <=> 3-Methyl-2-oxobutanoic acid + L-Glutamate (R01214, EC 2.6.1.42). Catalysed by branched-chain amino acid aminotransferase: Poras_0417.
(2) 3-Methyl-2-oxobutanoic acid => 2-Dehydropantoate. 5,10-Methylenetetrahydrofolate + 3-Methyl-2-oxobutanoic acid + H2O <=> Tetrahydrofolate + 2-Dehydropantoate (R01226, EC 2.1.2.11). Catalysed by 3-methyl-2-oxobutanoate hydroxymethyltransferase: Poras_0978.
(3) 2-Dehydropantoate <=> (R)-Pantoate. (R)-Pantoate + NADP+ <=> 2-Dehydropantoate + NADPH + H+ (R02472, EC 1.1.1.169). Catalysed by 2-dehydropantoate 2-reductase: Poras_1361.
(4) New starting compound: L-Aspartate => beta-Alanine. L-Aspartate <=> beta-Alanine + CO2 (R00489, EC 4.1.1.11). Catalysed by aspartate 1-decarboxylase: Poras_0185.
(5) (R)-Pantoate + beta-Alanine => Pantothenate. ATP + (R)-Pantoate + beta-Alanine <=> AMP + Diphosphate + Pantothenate (R02473, EC 6.3.2.1). Catalysed by pantoate--beta-alanine ligase: Poras_1593.

Coenzyme A biosynthesis, pantothenate => CoA (module M00120, complete in this genome):
(1) Pantothenate => D-4'-Phosphopantothenate. ATP + Pantothenate <=> ADP + D-4'-Phosphopantothenate (R03018, EC 2.7.1.33). Catalysed by type III pantothenate kinase: Poras_1627.
(2) D-4'-Phosphopantothenate => (R)-4'-Phosphopantothenoyl-L-cysteine. CTP + D-4'-Phosphopantothenate + L-Cysteine <=> CMP + Diphosphate + (R)-4'-Phosphopantothenoyl-L-cysteine (R04231, EC 6.3.2.5). Catalysed by phosphopantothenoylcysteine decarboxylase / phosphopantothenate---cysteine ligase: Poras_0539.
(3) (R)-4'-Phosphopantothenoyl-L-cysteine => Pantetheine 4'-phosphate. (R)-4'-Phosphopantothenoyl-L-cysteine <=> Pantetheine 4'-phosphate + CO2 (R03269, EC 4.1.1.36). Catalysed by phosphopantothenoylcysteine decarboxylase / phosphopantothenate---cysteine ligase: Poras_0539.
(4) Pantetheine 4'-phosphate <=> Dephospho-CoA. ATP + Pantetheine 4'-phosphate <=> Diphosphate + Dephospho-CoA (R03035, EC 2.7.7.3). Catalysed by pantetheine-phosphate adenylyltransferase: Poras_1500.
(5) Dephospho-CoA => CoA. ATP + Dephospho-CoA <=> ADP + CoA (R00130, EC 2.7.1.24). Catalysed by dephospho-CoA kinase: Poras_0548.

Further reactions:
  Pantetheine => Pantetheine 4'-phosphate. ATP + Pantetheine <=> ADP + Pantetheine 4'-phosphate (R02971, EC 2.7.1.33). Catalysed by type III pantothenate kinase: Poras_1627.
  N-((R)-Pantothenoyl)-L-cysteine => (R)-4'-Phosphopantothenoyl-L-cysteine. ATP + N-((R)-Pantothenoyl)-L-cysteine <=> ADP + (R)-4'-Phosphopantothenoyl-L-cysteine (R04391, EC 2.7.1.33). Catalysed by type III pantothenate kinase: Poras_1627.

Modules complete in this genome:
  Pantothenate biosynthesis, valine/L-aspartate => pantothenate (M00119)
  Coenzyme A biosynthesis, pantothenate => CoA (M00120)
